Itgb1bp2
Organism: Mus musculus (translated from human by orthology)
Identifier: Q9R000
Protein name: Integrin beta-1-binding protein 2

Regulation collected from pathway and interaction resources:
E2f4 (Transcription factor E2F4) regulates transcription of Itgb1bp2 [HTRIdb; PMID 17531812]
Binding partners, no direction known: Hsp90aa1 [HINT, InnateDB; PMID 18474241]; Pdcd2l [HINT, IntAct; PMID 33961781, 28514442]; Rara [HPRD, Lit-BM-17; PMID 15604093, 25036637]; Rarg [HPRD, Lit-BM-17; PMID 15604093, 25036637]